Organism: Nostocoides japonicum T1-X7. Proteins placed by automatic annotation (unreviewed entries).

Sub-pathway: (S)-malate from isocitrate
Step 2 of 2: malate synthase (EC 2.3.3.9). Genes: mas (BN12_2030015, A0A077LV78)
  glyoxylate + acetyl-CoA + H2O = (S)-malate + CoA + H(+) [RHEA:18181]

Pathway: glyoxylate cycle (carbohydrate metabolism) in Nostocoides japonicum T1-X7.
